Cell cycle organisation > cytokinesis > cell-plate formation > SNARE cell-plate vesicle fusion complex
Davidia involucrata, MapMan bin assignment (PLAZA 5.0)

Identifier: 13.4.2.3
Parent bin: Cell cycle organisation > cytokinesis > cell-plate formation
Child terms with annotated genes: Cell cycle organisation > cytokinesis > cell-plate formation > SNARE cell-plate vesicle fusion complex > Qa-SNARE component KNOLLE (2); Cell cycle organisation > cytokinesis > cell-plate formation > SNARE cell-plate vesicle fusion complex > Qb-SNARE component NPSN11 (1); Cell cycle organisation > cytokinesis > cell-plate formation > SNARE cell-plate vesicle fusion complex > Qc-SNARE component SYP71 (5); Cell cycle organisation > cytokinesis > cell-plate formation > SNARE cell-plate vesicle fusion complex > R-SNARE component VAMP721/VAMP722 (6)

Cell cycle organisation > cytokinesis > cell-plate formation > SNARE cell-plate vesicle fusion complex > Qa-SNARE component KNOLLE (2):
- Dinv29902
- Dinv44641

Cell cycle organisation > cytokinesis > cell-plate formation > SNARE cell-plate vesicle fusion complex > Qb-SNARE component NPSN11 (1):
- Dinv28893

Cell cycle organisation > cytokinesis > cell-plate formation > SNARE cell-plate vesicle fusion complex > Qc-SNARE component SYP71 (5):
- Dinv23967
- Dinv32501
- Dinv32766
- Dinv35742
- Dinv37273

Cell cycle organisation > cytokinesis > cell-plate formation > SNARE cell-plate vesicle fusion complex > R-SNARE component VAMP721/VAMP722 (6):
Dinv04110, Dinv04662, Dinv11872, Dinv19214, Dinv29571, Dinv38260
